Chlorocyclohexane and chlorobenzene degradation - Paenibacillus psychroresistens
KEGG pathway ppsc00361
Organism: Paenibacillus psychroresistens (Prokaryotes > Bacteria > Bacilli > Paenibacillus)
Projected from a reference pathway through KEGG orthologs, so not all of it need apply to this organism.
Class: Metabolism > Xenobiotics biodegradation and metabolism

[Reactions]
  1,3,4,6-Tetrachloro-1,4-cyclohexadiene => 2,4,5-Trichloro-2,5-cyclohexadiene-1-ol. 1,3,4,6-Tetrachloro-1,4-cyclohexadiene + H2O <=> 2,4,5-Trichloro-2,5-cyclohexadiene-1-ol + Hydrochloric acid (R05369, EC 3.8.1.5). Catalysed by haloalkane dehalogenase: EHS13_21950.
  2,4,5-Trichloro-2,5-cyclohexadiene-1-ol => 2,5-Dichloro-2,5-cyclohexadiene-1,4-diol. 2,4,5-Trichloro-2,5-cyclohexadiene-1-ol + H2O <=> 2,5-Dichloro-2,5-cyclohexadiene-1,4-diol + Hydrochloric acid (R05370, EC 3.8.1.5). Catalysed by haloalkane dehalogenase: EHS13_21950.
  2,5-Dichloro-carboxymethylenebut-2-en-4-olide => 2,5-Dichloro-4-oxohex-2-enedioate. 2,5-Dichloro-carboxymethylenebut-2-en-4-olide + H2O <=> 2,5-Dichloro-4-oxohex-2-enedioate (R06835, EC 3.1.1.45). Catalysed by carboxymethylenebutenolidase: EHS13_03665.
  Chloroacetic acid => Glycolate. Chloroacetic acid + H2O <=> Glycolate + Hydrochloric acid (R05287, EC 3.8.1.2). Catalysed by 2-haloacid dehalogenase: EHS13_23370, EHS13_26595, EHS13_34105.
  cis-2-Chloro-4-carboxymethylenebut-2-en-1,4-olide => 2-Chloromaleylacetate. cis-2-Chloro-4-carboxymethylenebut-2-en-1,4-olide + H2O <=> 2-Chloromaleylacetate (R05511, EC 3.1.1.45). Catalysed by carboxymethylenebutenolidase: EHS13_03665.
  trans-4-Carboxymethylenebut-2-en-4-olide => 2-Maleylacetate. trans-4-Carboxymethylenebut-2-en-4-olide + H2O <=> 2-Maleylacetate (R06838, EC 3.1.1.45). Catalysed by carboxymethylenebutenolidase: EHS13_03665.
  cis-4-Carboxymethylenebut-2-en-4-olide => 2-Maleylacetate. cis-4-Carboxymethylenebut-2-en-4-olide + H2O <=> 2-Maleylacetate (R03893, EC 3.1.1.45). Catalysed by carboxymethylenebutenolidase: EHS13_03665.
  Protoanemonin => cis-Acetylacrylate. Protoanemonin + H2O <=> cis-Acetylacrylate (R05510, EC 3.1.1.45). Catalysed by carboxymethylenebutenolidase: EHS13_03665.
  4-Chlorocatechol => 5-Chloro-2-hydroxymuconic semialdehyde. 4-Chlorocatechol + Oxygen <=> 5-Chloro-2-hydroxymuconic semialdehyde (R05406, EC 1.13.11.2). Catalysed by catechol 2,3-dioxygenase: EHS13_32485.
  beta-1,2,3,4,5,6-Hexachlorocyclohexane => beta-2,3,4,5,6-Pentachlorocyclohexanol. beta-1,2,3,4,5,6-Hexachlorocyclohexane + H2O <=> beta-2,3,4,5,6-Pentachlorocyclohexanol + Hydrochloric acid (R07669, EC 3.8.1.5). Catalysed by haloalkane dehalogenase: EHS13_21950.
  beta-2,3,4,5,6-Pentachlorocyclohexanol => beta-2,3,5,6-Tetrachloro-1,4-cyclohexanediol. beta-2,3,4,5,6-Pentachlorocyclohexanol + H2O <=> beta-2,3,5,6-Tetrachloro-1,4-cyclohexanediol + Hydrochloric acid (R07670, EC 3.8.1.5). Catalysed by haloalkane dehalogenase: EHS13_21950.
  2,3,5-Trichlorodienelactone => 2,3,5-Trichloromaleylacetate. 2,3,5-Trichlorodienelactone + H2O <=> 2,3,5-Trichloromaleylacetate (R09136, EC 3.1.1.45). Catalysed by carboxymethylenebutenolidase: EHS13_03665.

[Compounds on the reference map, across all species]
CO2; Succinate; Catechol; Phenol; Glycolate; Hydroquinone; 2-Hydroxymuconate semialdehyde; Benzene; 4-Chlorophenol; 2-Maleylacetate; 4-Chlorocatechol; Pentachlorophenol; 2,4-Dichlorophenol; Benzene-1,2,4-triol; 3,5-Dichlorocatechol; Tetrachlorohydroquinone; 2-Chloro-cis,cis-muconate; 3-Chloro-cis,cis-muconate; 2,4-Dichlorophenoxyacetate; 2,4-Dichloro-cis,cis-muconate; cis-1,2-Dihydrobenzene-1,2-diol; cis-4-Carboxymethylenebut-2-en-4-olide; 2-Chloro-2,5-dihydro-5-oxofuran-2-acetate; cis-2-Chloro-4-carboxymethylenebut-2-en-1,4-olide; trans-2-Chloro-4-carboxymethylenebut-2-en-1,4-olide; 3-Chlorocatechol; 6-Chlorobenzene-1,2,4-triol; 2-Chloromaleylacetate; 1,2,4-Trichlorobenzene; gamma-Pentachlorocyclohexene; 1,3,4,6-Tetrachloro-1,4-cyclohexadiene; 2,4,5-Trichloro-2,5-cyclohexadiene-1-ol; 2,5-Dichloro-2,5-cyclohexadiene-1,4-diol; 2,5-Dichlorohydroquinone; Chlorohydroquinone; 2,5-Dichlorophenol; cis,cis-4-Hydroxymuconic semialdehyde; Chloroacetic acid; beta-1,2,3,4,5,6-Hexachlorocyclohexane; delta-3,4,5,6-Tetrachlorocyclohexene; Chlorobenzene; Lindane; 4-Chlorophenoxyacetate; 5-Chloro-2-hydroxymuconic semialdehyde; Protoanemonin; cis-Acetylacrylate; 1,4-Dichlorobenzene; 3,6-Dichloro-cis-1,2-dihydroxycyclohexa-3,5-diene; 3,6-Dichlorocatechol; 2,5-Dichloro-cis,cis-muconate; 2,6-Dichlorophenol; 2,6-Dichlorohydroquinone; 2,4,6-Trichlorophenol; 2,3,6-Trichlorohydroquinone; 2,4,5-Trichlorophenoxyacetic acid; 2,4,5-Trichlorophenol; 5-Chloro-1,2,4-trihydroxybenzene; 2-Hydroxy-1,4-benzoquinone; 5,6-Dichloro-1,3-cyclohexadiene; 3,4,6-Trichlorocatechol; 3,4,6-Trichloro-cis-1,2-dihydroxycyclohexa-3,5-diene; 2,3,5-Trichloro-cis,cis-muconate; 2,5-Dichloro-carboxymethylenebut-2-en-4-olide; 2,5-Dichloro-4-oxohex-2-enedioate; 2-Chloro-3-oxoadipate; 3-Chloro-cis-1,2-dihydroxycyclohexa-3,5-diene; trans-4-Carboxymethylenebut-2-en-4-olide; 2,4-Dichloroaniline; 4-Chloroaniline; beta-2,3,4,5,6-Pentachlorocyclohexanol; beta-2,3,5,6-Tetrachloro-1,4-cyclohexanediol; 3-Chloro-2-hydroxymuconic semialdehyde; 1,2,3,4-Tetrachlorobenzene; cis-Chlorobenzene dihydrodiol; Tetrachlorocatechol; Tetrachloro-cis,cis-muconate; 2,3,5-Trichlorodienelactone; 2,3,5-Trichloromaleylacetate; 2,4-Dichloro-3-oxoadipate; Chloranil; 2,6-Dichloro-p-benzoquinone; 2,5-Dichloro-p-benzoquinone; 5-Chloro-2-hydroxy-p-benzoquinone

[Related pathways]
  Citrate cycle (TCA cycle); Benzoate degradation; Glyoxylate and dicarboxylate metabolism
